Vitamin B6 metabolism - Stappia indica
KEGG pathway siw00750
Organism: Stappia indica (Prokaryotes > Bacteria > Alphaproteobacteria > Stappia)
Derived from the reference map by orthology, which does not show that the pathway is active here.
Class: Metabolism > Metabolism of cofactors and vitamins

[Pyridoxal phosphate biosynthesis, erythrose-4P => pyridoxal-P (module M00124, partly present)]
Step 1: D-Erythrose 4-phosphate <=> 4-Phospho-D-erythronate. Reaction R01825. No gene is listed for this step.
Step 2: 4-Phospho-D-erythronate <=> 2-Oxo-3-hydroxy-4-phosphobutanoate. Reaction R04210. No gene is listed for this step.
Step 3: 2-Oxo-3-hydroxy-4-phosphobutanoate <=> O-Phospho-4-hydroxy-L-threonine. O-Phospho-4-hydroxy-L-threonine + 2-Oxoglutarate <=> 2-Oxo-3-hydroxy-4-phosphobutanoate + L-Glutamate (R05085, EC 2.6.1.52). Catalysed by phosphoserine aminotransferase: GH266_10010.
Step 4: O-Phospho-4-hydroxy-L-threonine => 2-Amino-3-oxo-4-phosphonooxybutyrate. O-Phospho-4-hydroxy-L-threonine + NAD+ <=> 2-Amino-3-oxo-4-phosphonooxybutyrate + NADH + H+ (R05681, EC 1.1.1.262). Catalysed by 4-hydroxythreonine-4-phosphate dehydrogenase: pdxA (GH266_03015).
Step 5: 2-Amino-3-oxo-4-phosphonooxybutyrate => 3-Amino-2-oxopropyl phosphate. 2-Amino-3-oxo-4-phosphonooxybutyrate <=> 3-Amino-2-oxopropyl phosphate + CO2 (R07406, EC 1.1.1.262). Catalysed by 4-hydroxythreonine-4-phosphate dehydrogenase: pdxA.
Step 6: 3-Amino-2-oxopropyl phosphate => Pyridoxine phosphate. 3-Amino-2-oxopropyl phosphate + 1-Deoxy-D-xylulose 5-phosphate <=> Pyridoxine phosphate + Orthophosphate + 2 H2O (R05838, EC 2.6.99.2). Catalysed by pyridoxine 5-phosphate synthase: GH266_00380.
Step 7: Pyridoxine phosphate => Pyridoxal phosphate. Pyridoxine phosphate + Oxygen <=> Hydrogen peroxide + Pyridoxal phosphate (R00278, EC 1.4.3.5). Catalysed by pyridoxamine 5'-phosphate oxidase: GH266_00795, pdxH (GH266_15080).

[Further reactions]
O-Phospho-4-hydroxy-L-threonine => 4-Hydroxy-L-threonine. O-Phospho-4-hydroxy-L-threonine + H2O <=> 4-Hydroxy-L-threonine + Orthophosphate (R05086, EC 4.2.3.1). Catalysed by threonine synthase: GH266_18385.
Pyridoxal => Pyridoxal phosphate. ATP + Pyridoxal <=> ADP + Pyridoxal phosphate (R00174, EC 2.7.1.35). Catalysed by pyridoxine kinase: GH266_11425, GH266_14150.
Pyridoxine <=> Pyridoxal. Pyridoxine + Oxygen <=> Pyridoxal + Hydrogen peroxide (R01711, EC 1.4.3.5). Catalysed by pyridoxamine 5'-phosphate oxidase: GH266_00795, pdxH.
Pyridoxine => Pyridoxine phosphate. ATP + Pyridoxine <=> ADP + Pyridoxine phosphate (R01909, EC 2.7.1.35). Catalysed by pyridoxine kinase: GH266_11425, GH266_14150.
Pyridoxamine phosphate => Pyridoxal phosphate. Pyridoxamine phosphate + H2O + Oxygen <=> Pyridoxal phosphate + Ammonia + Hydrogen peroxide (R00277, EC 1.4.3.5). Catalysed by pyridoxamine 5'-phosphate oxidase: GH266_00795, pdxH.
Pyridoxamine <=> Pyridoxal. Pyridoxamine + H2O + Oxygen <=> Pyridoxal + Ammonia + Hydrogen peroxide (R01710, EC 1.4.3.5). Catalysed by pyridoxamine 5'-phosphate oxidase: GH266_00795, pdxH.
Pyridoxamine => Pyridoxamine phosphate. ATP + Pyridoxamine <=> ADP + Pyridoxamine phosphate (R02493, EC 2.7.1.35). Catalysed by pyridoxine kinase: GH266_11425, GH266_14150.
